Lipoprotein biosynthesis (diacylglyceryl transfer) in Pseudaminobacter salicylatoxidans

Class: Protein modification. Proteins placed by automatic annotation (unreviewed entries).

Member: phosphatidylglycerol--prolipoprotein diacylglyceryl transferase (EC 2.5.1.145). Genes: lgt (C7441_12042, A0A316BQA0)
  L-cysteinyl-[prolipoprotein] + a 1,2-diacyl-sn-glycero-3-phospho-(1'-sn-glycerol) = an S-1,2-diacyl-sn-glyceryl-L-cysteinyl-[prolipoprotein] + sn-glycerol 1-phosphate + H(+) [RHEA:56712]
